# Lipid metabolism > glycerolipid metabolism > glycerolipid degradation > glycerol metabolism > glycerol-3-phosphatase

Organism: Marchantia polymorpha
Source: MapMan bin assignment (MapMan store resource 538)

Genes assigned to this bin (1):
- mapoly0050s0123

Identifier: 5.2.10.3.1
Parent bin: Lipid metabolism > glycerolipid metabolism > glycerolipid degradation > glycerol metabolism
